Organism: Triticum aestivum
Source: MapMan bin assignment (PLAZA 5.0)

Genes assigned to this bin (3):
- LOC123080698 (protein OSB2, chloroplastic)
- LOC123072469 (protein OSB2, chloroplastic)
- LOC123063459 (protein OSB2, chloroplastic)

MapMan bin: RNA biosynthesis > organelle machinery > RNA polymerase activities > plastid-encoded RNA polymerase (PEP) complex > regulatory co-factor components > component TAC9
Identifier: 15.6.1.2.3.3
Parent bin: RNA biosynthesis > organelle machinery > RNA polymerase activities > plastid-encoded RNA polymerase (PEP) complex > regulatory co-factor components
